Organism: Salinimonas iocasae. Proteins placed by automatic annotation (unreviewed entries).

Sub-pathway: UDP-alpha-D-glucuronate from UDP-alpha-D-glucose
Step 1 of 1: UDP-glucose 6-dehydrogenase (EC 1.1.1.22). Genes: FBQ74_13050 (A0A5B7YFC8)
  UDP-alpha-D-glucose + 2 NAD(+) + H2O = UDP-alpha-D-glucuronate + 2 NADH + 3 H(+) [RHEA:23596]

Pathway: UDP-alpha-D-glucuronate biosynthesis (nucleotide-sugar biosynthesis) in Salinimonas iocasae.
